# C5-Branched dibasic acid metabolism - Trueperella pyogenes TP6375
KEGG pathway tpy00660
Organism: Trueperella pyogenes TP6375 (Prokaryotes > Bacteria > Actinomycetota > Trueperella)
Derived from the reference map by orthology, which does not show that the pathway is active here.
Class: Metabolism > Carbohydrate metabolism

Reactions
  Pyruvate => (S)-2-Acetolactate. (S)-2-Acetolactate + CO2 <=> 2 Pyruvate (R00226, EC 2.2.1.6). Catalysed by acetolactate synthase I/II/III large subunit: CQ11_02500; acetolactate synthase I/III small subunit: CQ11_02495.
  Itaconate <=> Itaconyl-CoA. ATP + Itaconate + CoA <=> ADP + Orthophosphate + Itaconyl-CoA (R02404, EC 6.2.1.5). Catalysed by succinyl-CoA synthetase alpha subunit: CQ11_04275; succinyl-CoA synthetase beta subunit: CQ11_04280.
